Enzyme classification > EC_5 isomerases > EC_5.1 racemase or epimerase
Pisum sativum, MapMan bin assignment (PLAZA 5.0)

Identifier: 50.5.1
Parent bin: Enzyme classification > EC_5 isomerases

Genes assigned to this bin (2):
- Psat1g087120
- Psat1g090400
